A KEGG organism pathway
Organism: Thalassospira indica (Prokaryotes > Bacteria > Alphaproteobacteria > Thalassospira)
The steps and any description are KEGG's general ones. This genome's genes are matched to them by orthology.
Only part of this genome's gene assignments is listed here.

Reaction sequence 1
Step 1: D-Fructose 6-phosphate + D-Glyceraldehyde 3-phosphate <=> D-Erythrose 4-phosphate + D-Xylulose 5-phosphate (R01067, EC 2.2.1.1). Catalysed by transketolase: tkt (DY252_10020).
Step 2: D-Erythrose 4-phosphate + D-Fructose 6-phosphate <=> Sedoheptulose 7-phosphate + D-Glyceraldehyde 3-phosphate. Sedoheptulose 7-phosphate + D-Glyceraldehyde 3-phosphate <=> D-Erythrose 4-phosphate + D-Fructose 6-phosphate (R08575, EC 2.2.1.2). Catalysed by transaldolase: fsa (DY252_20250).
Step 3: Sedoheptulose 7-phosphate + D-Glyceraldehyde 3-phosphate <=> D-Ribose 5-phosphate + D-Xylulose 5-phosphate (R01641, EC 2.2.1.1). Catalysed by transketolase: tkt.
Step 4: D-Xylulose 5-phosphate <=> D-Ribulose 5-phosphate. D-Ribulose 5-phosphate <=> D-Xylulose 5-phosphate (R01529, EC 5.1.3.1). Catalysed by ribulose-phosphate 3-epimerase: DY252_02395.
Step 5: D-Ribulose 5-phosphate <=> D-Ribose 5-phosphate. D-Ribose 5-phosphate <=> D-Ribulose 5-phosphate (R01056, EC 5.3.1.6). Catalysed by ribose 5-phosphate isomerase B: rpiB (DY252_12895).

Reaction sequence 2
Step 1: beta-D-Glucose 6-phosphate => D-Glucono-1,5-lactone 6-phosphate. beta-D-Glucose 6-phosphate + NADP+ <=> D-Glucono-1,5-lactone 6-phosphate + NADPH + H+ (R02736, EC 1.1.1.363, 1.1.1.49). Catalysed by glucose-6-phosphate 1-dehydrogenase: zwf (DY252_08720).
Step 2: D-Glucono-1,5-lactone 6-phosphate => 6-Phospho-D-gluconate. D-Glucono-1,5-lactone 6-phosphate + H2O <=> 6-Phospho-D-gluconate (R02035, EC 3.1.1.31). Catalysed by 6-phosphogluconolactonase: pgl (DY252_08725).
Step 3: 6-Phospho-D-gluconate => 2-Dehydro-3-deoxy-6-phospho-D-gluconate. 6-Phospho-D-gluconate <=> 2-Dehydro-3-deoxy-6-phospho-D-gluconate + H2O (R02036, EC 4.2.1.12). Catalysed by phosphogluconate dehydratase: DY252_08730.
Step 4: 2-Dehydro-3-deoxy-6-phospho-D-gluconate <=> D-Glyceraldehyde 3-phosphate + Pyruvate (R05605, EC 4.1.2.14). Catalysed by 2-dehydro-3-deoxyphosphogluconate aldolase / (4S)-4-hydroxy-2-oxoglutarate aldolase: DY252_08740.

Reaction sequence 3 (genes listed for only part of it)
Step 1: beta-D-Glucose 6-phosphate => D-Glucono-1,5-lactone 6-phosphate. Reaction R02736 (zwf), as in step 1 of reaction sequence 2. Alternatively: beta-D-Glucose 6-phosphate + NAD+ <=> D-Glucono-1,5-lactone 6-phosphate + NADH + H+ (R10907, EC 1.1.1.363). Catalysed by glucose-6-phosphate 1-dehydrogenase: zwf.
Step 2: D-Glucono-1,5-lactone 6-phosphate => 6-Phospho-D-gluconate. Reaction R02035 (pgl), as in step 2 of reaction sequence 2.
Step 3: 6-Phospho-D-gluconate => D-Ribulose 5-phosphate. Reaction R01528 or R10221.
Step 4: D-Ribulose 5-phosphate <=> D-Xylulose 5-phosphate. Reaction R01529 (DY252_02395), as in step 4 of reaction sequence 1.
Step 5: From the product of step 3: D-Ribulose 5-phosphate <=> D-Ribose 5-phosphate. Reaction R01056 (rpiB), as in step 5 of reaction sequence 1.
Step 6: D-Ribose 5-phosphate + D-Xylulose 5-phosphate <=> Sedoheptulose 7-phosphate + D-Glyceraldehyde 3-phosphate. Reaction R01641 (tkt), as in step 3 of reaction sequence 1.
Step 7: Sedoheptulose 7-phosphate + D-Glyceraldehyde 3-phosphate <=> D-Erythrose 4-phosphate + D-Fructose 6-phosphate. Reaction R08575 (fsa), as in step 2 of reaction sequence 1.
Step 8: D-Erythrose 4-phosphate + D-Xylulose 5-phosphate <=> D-Fructose 6-phosphate + D-Glyceraldehyde 3-phosphate. Reaction R01067 (tkt), as in step 1 of reaction sequence 1.
Step 9: D-Fructose 6-phosphate <=> alpha-D-Glucose 6-phosphate. alpha-D-Glucose 6-phosphate <=> D-Fructose 6-phosphate (R13199, EC 5.3.1.9). Catalysed by glucose-6-phosphate isomerase: DY252_13675.
Step 10: alpha-D-Glucose 6-phosphate <=> beta-D-Glucose 6-phosphate (R02739, EC 5.3.1.9). Catalysed by glucose-6-phosphate isomerase: DY252_13675.

Reaction sequence 4 (genes listed for only part of it)
Step 1: D-Ribulose 5-phosphate + Formaldehyde <=> D-arabino-Hex-3-ulose 6-phosphate. Reaction R05338.
Step 2: D-arabino-Hex-3-ulose 6-phosphate <=> D-Fructose 6-phosphate. Reaction R05339.
Step 3: D-Fructose 6-phosphate => D-Fructose 1,6-bisphosphate. ATP + D-Fructose 6-phosphate <=> ADP + D-Fructose 1,6-bisphosphate (R00756, EC 2.7.1.11). Catalysed by ATP-dependent phosphofructokinase / diphosphate-dependent phosphofructokinase: DY252_07415.
Step 4: D-Fructose 1,6-bisphosphate <=> D-Glyceraldehyde 3-phosphate. D-Fructose 1,6-bisphosphate <=> Glycerone phosphate + D-Glyceraldehyde 3-phosphate (R01068, EC 4.1.2.13). Catalysed by fructose-bisphosphate aldolase, class II: DY252_12250.

Further reactions
- D-Ribose 5-phosphate <=> 5-Phospho-alpha-D-ribose 1-diphosphate. ATP + D-Ribose 5-phosphate <=> AMP + 5-Phospho-alpha-D-ribose 1-diphosphate (R01049, EC 2.7.6.1). Catalysed by ribose-phosphate pyrophosphokinase: DY252_05330.
- 2-Dehydro-3-deoxy-D-gluconate => 2-Dehydro-3-deoxy-6-phospho-D-gluconate. ATP + 2-Dehydro-3-deoxy-D-gluconate <=> ADP + 2-Dehydro-3-deoxy-6-phospho-D-gluconate (R01541, EC 2.7.1.45). Catalysed by 2-dehydro-3-deoxygluconokinase: DY252_00075, DY252_08595.
- D-Fructose 6-phosphate <=> D-Fructose 1,6-bisphosphate. Diphosphate + D-Fructose 6-phosphate <=> Orthophosphate + D-Fructose 1,6-bisphosphate (R00764, EC 2.7.1.90). Catalysed by ATP-dependent phosphofructokinase / diphosphate-dependent phosphofructokinase: DY252_07415.
- D-Fructose 1,6-bisphosphate => D-Fructose 6-phosphate. D-Fructose 1,6-bisphosphate + H2O <=> D-Fructose 6-phosphate + Orthophosphate (R00762, EC 3.1.3.11). Catalysed by fructose-1,6-bisphosphatase II / sedoheptulose-1,7-bisphosphatase: glpX (DY252_10910).
- alpha-D-Glucose 6-phosphate <=> beta-D-Fructose 6-phosphate (R02740, EC 5.3.1.9). Catalysed by glucose-6-phosphate isomerase: DY252_13675.
- D-Gluconic acid => 6-Phospho-D-gluconate. ATP + D-Gluconic acid <=> ADP + 6-Phospho-D-gluconate (R01737, EC 2.7.1.12). Catalysed by gluconokinase: DY252_17975.
- D-Glycerate => 2-Phospho-D-glycerate. D-Glycerate + ATP <=> 2-Phospho-D-glycerate + ADP (R08572, EC 2.7.1.165). Catalysed by glycerate 2-kinase: DY252_09880, DY252_21985.
- D-Glucono-1,5-lactone => D-Gluconic acid. D-Glucono-1,5-lactone + H2O <=> D-Gluconic acid (R01519, EC 3.1.1.17). Catalysed by gluconolactonase: DY252_12540.
- D-Ribose <=> D-Ribose 5-phosphate. ATP + D-Ribose <=> ADP + D-Ribose 5-phosphate (R01051, EC 2.7.1.15). Catalysed by ribokinase: rbsK (DY252_04125).
- alpha-D-Ribose 1-phosphate <=> D-Ribose 5-phosphate (R01057, EC 5.4.2.7). Catalysed by phosphopentomutase: DY252_12345.
- 2-Deoxy-D-ribose 1-phosphate <=> 2-Deoxy-D-ribose 5-phosphate (R02749, EC 5.4.2.7). Catalysed by phosphopentomutase: DY252_12345.
- 2-Deoxy-D-ribose 5-phosphate <=> D-Glyceraldehyde 3-phosphate. 2-Deoxy-D-ribose 5-phosphate <=> D-Glyceraldehyde 3-phosphate + Acetaldehyde (R01066, EC 4.1.2.4). Catalysed by deoxyribose-phosphate aldolase: deoC (DY252_12350).
- Deoxyribose <=> 2-Deoxy-D-ribose 5-phosphate. 2-Deoxy-D-ribose 5-phosphate + ADP <=> Deoxyribose + ATP (R02750, EC 2.7.1.15). Catalysed by ribokinase: rbsK.
- D-Ribose 1,5-bisphosphate => 5-Phospho-alpha-D-ribose 1-diphosphate. D-Ribose 1,5-bisphosphate + ATP <=> 5-Phospho-alpha-D-ribose 1-diphosphate + ADP (R06836, EC 2.7.4.23). Catalysed by ribose 1,5-bisphosphokinase: phnN (DY252_20565).

This pathway is Pentose phosphate pathway - Thalassospira indica.
KEGG pathway tii00030
Class: Metabolism > Carbohydrate metabolism

Modules complete in this genome
- PRPP biosynthesis, ribose-5P => PRPP (M00005)
- Pentose phosphate pathway, non-oxidative phase, fructose-6P => ribose-5P (M00007)
- Entner-Doudoroff pathway, glucose-6P => glyceraldehyde-3P + pyruvate (M00008)
